N-acetylneuraminate degradation in Photobacterium proteolyticum

Class: Amino-sugar metabolism. Proteins placed by automatic annotation (unreviewed entries).

Sub-pathway: D-fructose 6-phosphate from N-acetylneuraminate
Step 3 of 5: N-acylglucosamine-6-phosphate 2-epimerase (EC 5.1.3.9). Genes: nanE (BIT28_20905, A0A1Q9G646)
  an N-acyl-D-glucosamine 6-phosphate = an N-acyl-D-mannosamine 6-phosphate [RHEA:23932]
Step 5 of 5: glucosamine-6-phosphate deaminase (EC 3.5.99.6). Genes: nagB (BIT28_20460, A0A1Q9G5U9)
  alpha-D-glucosamine 6-phosphate + H2O = beta-D-fructose 6-phosphate + NH4(+) [RHEA:12172]
